16S rRNA modification in Sneathiella aquimaris 216LB-ZA1-12

Genome GCF_026409565.1 (Alphaproteobacteria); 11 of 16 orthologous groups present.

- RsmA, 16S rRNA A1518 and A1519 N6-dimethyltransferase RsmA/KsgA/DIM1 (COG0030; EC 2.1.1.182): OIR97_RS07520 (WP_169544953.1, 278 aa)
- RsmB, 16S rRNA C967 or C1407 C5-methylase, RsmB/RsmF family (COG0144; EC 2.1.1.176): OIR97_RS01190 (WP_169543912.1, 431 aa), OIR97_RS07355 (WP_169544921.1, 435 aa)
- RsmD, 16S rRNA G966 N2-methylase RsmD (COG0742; EC 2.1.1.171): OIR97_RS05145 (WP_169544522.1, 188 aa)
- RsmE, 16S rRNA U1498 N3-methylase RsmE (COG1385; EC 2.1.1.193): OIR97_RS05225 (WP_169544536.1, 246 aa)
- RsmG, 16S rRNA G527 N7-methylase RsmG (COG0357; EC 2.1.1.170): OIR97_RS00260 (WP_169543758.1, 201 aa)
- RmsH, 16S rRNA C1402 N4-methylase RsmH (COG0275; EC 2.1.1.199): OIR97_RS13670 (WP_169542820.1, 317 aa)
- RsmI, 16S rRNA C1402 (ribose-2'-O) methylase RsmI (COG0313; EC 2.1.1.198): OIR97_RS04455 (WP_169546358.1, 249 aa)
- RimM, 16S rRNA maturation factor RimM (COG0806): OIR97_RS02565 (WP_169544147.1, 189 aa)
- RsuA, 16S rRNA U516 or 23S rRNA U2605 pseudouridylate synthase RsuA (COG1187; EC 5.4.99.19): OIR97_RS05150 (WP_169544523.1, 306 aa), OIR97_RS15225 (WP_181017831.1, 193 aa)
- YbeY, 16S rRNA maturation RNase YbeY (COG0319): OIR97_RS17865 (WP_169543557.1, 200 aa)
- RlmE, 16S rRNA U1369 methylase RlmE/FtsJ (COG0293): OIR97_RS07345 (WP_169544919.1, 240 aa)
Not found in this genome: RsmC (COG2813), IMP4 (COG2136), Nop10 (COG2260), Tsr3 (COG2042), GAR1 (COG3277)
